Organism: Marinirhabdus gelatinilytica. Proteins placed by automatic annotation (unreviewed entries).

Sub-pathway: 1,4-dihydroxy-2-naphthoate from chorismate
Step 2 of 7: 2-succinyl-5-enolpyruvyl-6-hydroxy-3-cyclohexene-1-carboxylic-acid synthase (EC 2.2.1.9). Genes: menD (C8D94_102225, A0A370QFA5)
  isochorismate + 2-oxoglutarate + H(+) = 5-enolpyruvoyl-6-hydroxy-2-succinyl-cyclohex-3-ene-1-carboxylate + CO2 [RHEA:25593]
Step 6 of 7: 1,4-dihydroxy-2-naphthoyl-CoA synthase (EC 4.1.3.36). Genes: menB (C8D94_102461, A0A370QFY5)
  2-succinylbenzoyl-CoA + H(+) = 1,4-dihydroxy-2-naphthoyl-CoA + H2O [RHEA:26562]

Pathway: 1,4-dihydroxy-2-naphthoate biosynthesis (quinol/quinone metabolism) in Marinirhabdus gelatinilytica.
